Organism: Homo sapiens

Components:
- SLC12A3 (Solute carrier family 12 member 3, UniProt P55017)
- IL16 (Pro-interleukin-16, UniProt Q14005)
- ZNF148 (Zinc finger protein 148, UniProt Q9UQR1)

hu.MAP: huMAP3_14643.1
Evidence: machine learning method evidence used in automatic assertion (ECO:0008004)

Complex: Predicted complex IL16-SLC12A3-ZNF148
Complex Portal accession: CPX-18260